# Methylophilus medardicus MMS-M-34

Carbohydrate-active enzymes of this genome, by CAZy family (locus or protein name [GenBank protein]).
Taxonomy ID: 2588534
Lineage: cellular organisms; Bacteria; Pseudomonadati; Pseudomonadota; Betaproteobacteria; Nitrosomonadales; Methylophilaceae; Methylophilus
Glycoside Hydrolases (GH) in 22 proteins; GlycosylTransferases (GT) in 27 proteins; Carbohydrate Esterases (CE) in 1 proteins; Carbohydrate-Binding Modules (CBM) in 5 proteins

GH3
  FIT99_04155 (NagZ) [QDC52503.1]
GH13
  FIT99_08110 [QDC53203.1]
GH17
  FIT99_08065 [QDC54094.1]
GH17+GT2
  FIT99_08060 [QDC53195.1]
GH23
  FIT99_10630 [QDC54143.1]
  FIT99_07970 (MltF) [QDC53178.1]
  FIT99_04060 [QDC54028.1]
  FIT99_10020 [QDC53534.1]
  FIT99_09200 [QDC53401.1]
GH23+CBM50+CBM50
  FIT99_06015 [QDC52832.1]
GH55
  FIT99_06795 [QDC52970.1]
GH57
  FIT99_05675 [QDC52773.1]
GH73
  FIT99_07150 (FlgJ) [QDC53033.1]
GH77
  FIT99_05680 (MalQ) [QDC52774.1]
GH102
  FIT99_11540 [QDC54160.1]
GH103
  FIT99_03940 [QDC52466.1]
GHnc
  FIT99_06885 (MltG) [QDC52985.1]
  FIT99_00330 [QDC51828.1]
GT2
  FIT99_08245 [QDC53230.1]
  FIT99_07025 [QDC53009.1]
  FIT99_06510 [QDC52917.1]
  FIT99_06485 [QDC52912.1]
  FIT99_10190 [QDC53564.1]
GT4
  FIT99_02165 [QDC52156.1]
  FIT99_08105 [QDC53202.1]
  FIT99_06500 [QDC52915.1]
  FIT99_04420 [QDC54034.1]
GT5
  FIT99_05320 (GlgA) [QDC52711.1]
GT9
  FIT99_02170 (WaaC) [QDC52157.1]
  FIT99_08230 (WaaF) [QDC53227.1]
GT19
  FIT99_04575 [QDC52578.1]
GT26
  FIT99_06455 [QDC52906.1]
GT28
  FIT99_10675 (MurG) [QDC53652.1]
GT30
  FIT99_00820 [QDC51918.1]
GT35
  FIT99_09310 [QDC53416.1]
GT41
  FIT99_06410 [QDC52898.1]
GT41+GT41
  FIT99_07300 [QDC53063.1]
GT51
  FIT99_11870 (MtgA) [QDC53856.1]
  FIT99_00540 [QDC51867.1]
  FIT99_12120 [QDC53903.1]
GT84+GH189+GH94
  FIT99_01290 [QDC52001.1]
GT104
  FIT99_07895 (EarP) [QDC53163.1]
GT119
  FIT99_10680 (FtsW) [QDC53653.1]
  FIT99_00335 (RodA) [QDC51829.1]
CE11
  FIT99_10640 [QDC53645.1]
CBM48+GH13
  FIT99_00925 [QDC53966.1]
  FIT99_05665 (GlgB) [QDC52771.1]
CBM50
  FIT99_07580 [QDC53110.1]
  FIT99_01180 [QDC51981.1]